Pathway: Ribosome - Campylobacter geochelonis
KEGG pathway cgeo03010
Organism: Campylobacter geochelonis (Prokaryotes > Bacteria > Campylobacterota > Campylobacter)
The steps and any description are KEGG's general ones. This genome's genes are matched to them by orthology.
Class: Genetic Information Processing > Translation

Genes:
- CGEO_1086: 16S ribosomal RNA [K01977]
- CGEO_1423: 16S ribosomal RNA [K01977]
- CGEO_1741: 16S ribosomal RNA [K01977]
- CGEO_1080: 23S ribosomal RNA [K01980]
- CGEO_1420: 23S ribosomal RNA [K01980]
- CGEO_1738: 23S ribosomal RNA [K01980]
- CGEO_1079: 5S ribosomal RNA [K01985]
- CGEO_1419: 5S ribosomal RNA [K01985]
- CGEO_1737: 5S ribosomal RNA [K01985]
- rpsA (CGEO_0594): 30S ribosomal protein S1 [K02945]
- rpsB (CGEO_0469): 30S ribosomal protein S2 [K02967]
- rpsC (CGEO_1942): 30S ribosomal protein S3 [K02982]
- rpsD (CGEO_1921): 30S ribosomal protein S4 [K02986]
- rpsE (CGEO_1931): 30S ribosomal protein S5 [K02988]
- rpsF (CGEO_0696): 30S ribosomal protein S6 [K02990]
- rpsG (CGEO_0506): 30S ribosomal protein S7 [K02992]
- rpsH (CGEO_1934): 30S ribosomal protein S8 [K02994]
- rpsI (CGEO_1700): 30S ribosomal protein S9 [K02996]
- rpsJ (CGEO_1949): 30S ribosomal protein S10 [K02946]
- rpsK (CGEO_1922): 30S ribosomal protein S11 [K02948]
- rpsL (CGEO_0505): 30S ribosomal protein S12 [K02950]
- rpsM (CGEO_1923): 30S ribosomal protein S13 [K02952]
- rpsN (CGEO_1935): 30S ribosomal protein S14 [K02954]
- rpsO (CGEO_0714): 30S ribosomal protein S15 [K02956]
- rpsP (CGEO_0608): 30S ribosomal protein S16 [K02959]
- rpsQ (CGEO_1939): 30S ribosomal protein S17 [K02961]
- rpsR (CGEO_0698): 30S ribosomal protein S18 [K02963]
- rpsS (CGEO_1944): 30S ribosomal protein S19 [K02965]
- rpsT (CGEO_0140): 30S ribosomal protein S20 [K02968]
- rpsU (CGEO_0167): 30S ribosomal protein S21 [K02970]
- rplA (CGEO_0498): 50S ribosomal protein L1 [K02863]
- rplB (CGEO_1945): 50S ribosomal protein L2 [K02886]
- rplC (CGEO_1948): 50S ribosomal protein L3 [K02906]
- rplD (CGEO_1947): 50S ribosomal protein L4 [K02926]
- rplE (CGEO_1936): 50S ribosomal protein L5 [K02931]
- rplF (CGEO_1933): 50S ribosomal protein L6 [K02933]
- rplI (CGEO_0922): 50S ribosomal protein L9 [K02939]
- rplJ (CGEO_0499): 50S ribosomal protein L10 [K02864]
- rplK (CGEO_0497): 50S ribosomal protein L11 [K02867]
- rplL (CGEO_0500): 50S ribosomal protein L7/L12 [K02935]
- rplM (CGEO_1701): 50S ribosomal protein L13 [K02871]
- rplN (CGEO_1938): 50S ribosomal protein L14 [K02874]
- rplO (CGEO_1930): 50S ribosomal protein L15 [K02876]
- rplP (CGEO_1941): 50S ribosomal protein L16 [K02878]
- rplQ (CGEO_1919): 50S ribosomal protein L17 [K02879]
- rplR (CGEO_1932): 50S ribosomal protein L18 [K02881]
- rplS (CGEO_0612): 50S ribosomal protein L19 [K02884]
- rplT (CGEO_0126): 50S ribosomal protein L20 [K02887]
- rplU (CGEO_0351): 50S ribosomal protein L21 [K02888]
- rplV (CGEO_1943): 50S ribosomal protein L22 [K02890]
- rplW (CGEO_1946): 50S ribosomal protein L23 [K02892]
- rplX (CGEO_1937): 50S ribosomal protein L24 [K02895]
- rplY (CGEO_0290): 50S ribosomal protein L25 [K02897]
- rpmA (CGEO_0352): 50S ribosomal protein L27 [K02899]
- rpmB (CGEO_0675): 50S ribosomal protein L28 [K02902]
- rpmC (CGEO_1940): 50S ribosomal protein L29 [K02904]
- rpmE (CGEO_0228): 50S ribosomal protein L31 [K02909]
- rpmF (CGEO_0306): 50S ribosomal protein L32 [K02911]
- rpmG (CGEO_0493): 50S ribosomal protein L33 [K02913]
- rpmH (CGEO_1259): 50S ribosomal protein L34 [K02914]
- rpmI (CGEO_0125): 50S ribosomal protein L35 [K02916]
- rpmJ (CGEO_1924): 50S ribosomal protein L36 [K02919]
